One subsystem of allMatrix (Yeast-Species-GEMs, otherchanges), a genome-scale metabolic model of Saccharomyces cerevisiae S288C: 8 reactions and 2 genes.

reaction | equation | compartment | EC | gene rule | PMID
phosphatidylinositol 3-kinase (1-16:0, 2-16:1), vacuolar membrane | 1-phosphatidyl-1D-myo-inositol (1-16:0, 2-16:1) + ATP -> H+ + ADP + 1-phosphatidyl-1D-myo-inositol 3-phosphate (1-16:0, 2-16:1) | vacuolar membrane | 2.7.1.137, 2.7.11.1 | VPS15 and VPS34 | -
phosphatidylinositol 3-kinase (1-16:1, 2-16:1), vacuolar membrane | ATP + 1-phosphatidyl-1D-myo-inositol (1-16:1, 2-16:1) -> H+ + ADP + 1-phosphatidyl-1D-myo-inositol 3-phosphate (1-16:1, 2-16:1) | vacuolar membrane | 2.7.1.137, 2.7.11.1 | VPS15 and VPS34 | -
phosphatidylinositol 3-kinase (1-18:0, 2-16:1), vacuolar membrane | ATP + 1-phosphatidyl-1D-myo-inositol (1-18:0, 2-16:1) -> H+ + ADP + 1-phosphatidyl-1D-myo-inositol 3-phosphate (1-18:0, 2-16:1) | vacuolar membrane | 2.7.1.137, 2.7.11.1 | VPS15 and VPS34 | -
phosphatidylinositol 3-kinase (1-18:1, 2-16:1), vacuolar membrane | ATP + 1-phosphatidyl-1D-myo-inositol (1-18:1, 2-16:1) -> H+ + ADP + 1-phosphatidyl-1D-myo-inositol 3-phosphate (1-18:1, 2-16:1) | vacuolar membrane | 2.7.1.137, 2.7.11.1 | VPS15 and VPS34 | -
phosphatidylinositol 3-kinase (1-16:0, 2-18:1), vacuolar membrane | ATP + 1-phosphatidyl-1D-myo-inositol (1-16:0, 2-18:1) -> H+ + ADP + 1-phosphatidyl-1D-myo-inositol 3-phosphate (1-16:0, 2-18:1) | vacuolar membrane | 2.7.1.137, 2.7.11.1 | VPS15 and VPS34 | -
phosphatidylinositol 3-kinase (1-16:1, 2-18:1), vacuolar membrane | ATP + 1-phosphatidyl-1D-myo-inositol (1-16:1, 2-18:1) -> H+ + ADP + 1-phosphatidyl-1D-myo-inositol 3-phosphate (1-16:1, 2-18:1) | vacuolar membrane | 2.7.1.137, 2.7.11.1 | VPS15 and VPS34 | -
phosphatidylinositol 3-kinase (1-18:0, 2-18:1), vacuolar membrane | ATP + 1-phosphatidyl-1D-myo-inositol (1-18:0, 2-18:1) -> H+ + ADP + 1-phosphatidyl-1D-myo-inositol 3-phosphate (1-18:0, 2-18:1) | vacuolar membrane | 2.7.1.137, 2.7.11.1 | VPS15 and VPS34 | -
phosphatidylinositol 3-kinase (1-18:1, 2-18:1), vacuolar membrane | ATP + 1-phosphatidyl-1D-myo-inositol (1-18:1, 2-18:1) -> H+ + ADP + 1-phosphatidyl-1D-myo-inositol 3-phosphate (1-18:1, 2-18:1) | vacuolar membrane | 2.7.1.137, 2.7.11.1 | VPS15 and VPS34 | -

Subsystem: Autophagy - other